EMBL GEMs Paeniglutamicibacter gangotriensis Lz1y: genome-scale metabolic model of Paeniglutamicibacter gangotriensis Lz1y
Built automatically with CarveMe from the RefSeq genome (Machado et al. 2018, PMID 30192979).

The model has 1495 reactions, 1063 metabolites and 822 genes. Metabolites by compartment: cytosol 769, periplasm 165, extracellular space 129.
The model file names no subsystems; reactions are grouped by the subsystem or pathway that their identifiers have in BiGG, VMH, KEGG or MetaCyc, so a group may be only a fragment of its pathway.

Subsystems (reactions, genes):
- Transport, Inner Membrane: 130, 70
- Exchange and demand reactions: 128, 0
- Glycerophospholipid metabolism: 108, 15
- Cofactor and Prosthetic Group Biosynthesis: 101, 99
- Cell Envelope Biosynthesis: 90, 40
- Alternate Carbon Metabolism: 89, 84
- Nucleotide Salvage Pathway: 80, 55
- Transport: 69, 63
- Membrane Lipid Metabolism: 51, 24
- Transport, extracellular: 43, 36
- Transport, Outer Membrane Porin: 37, 1
- Inorganic Ion Transport and Metabolism: 33, 16
- Arginine and proline metabolism: 28, 28
- Purine and Pyrimidine Biosynthesis: 20, 22
- Glycolysis / Gluconeogenesis: 20, 27
- Methionine Metabolism: 19, 16
- Reactions with no subsystem: 19, 14
- Valine, leucine, and isoleucine metabolism: 18, 19
- Tyrosine, Tryptophan, and Phenylalanine Metabolism: 18, 24
- Transport, Outer Membrane: 16, 1
- Citric Acid Cycle: 16, 21
- Histidine metabolism: 15, 15
- Oxidative Phosphorylation: 14, 24
- Threonine and Lysine Metabolism: 13, 18
- Murein Recycling: 11, 10
- Aromatic Compounds Degradation, Toluene Pathway: 11, 6
- Murein Biosynthesis: 11, 5
- Glycine and Serine Metabolism: 11, 17
- Pentose phosphate pathway: 11, 10
- Aromatic Compounds Degradation, B Ketoadipate pathway: 10, 11
- Pyruvate metabolism: 10, 10
- Alanine and Aspartate Metabolism: 9, 10
- Carbohydrates and related molecules: 9, 3
- Folate Metabolism: 9, 12
- Cysteine Metabolism: 8, 16
- Nitrogen metabolism: 8, 7
- 4 hydroxyphenylacetate catabolism: 7, 7
- Amino acids and related molecules: 7, 4
- Aromatic Compound degradation: 7, 4
- Fatty Acid Metabolism: 7, 2
- Anaplerotic Reactions: 7, 8
- PHAs Metabolism: 6, 1
- Lipids: 6, 6
- Sulfur metabolism: 6, 3
- Lysine metabolism: 6, 7
- Redox Metabolism: 5, 5
- Polyprenyl Metabolism: 5, 2
- Glutamate metabolism: 5, 8
- Amino Acid Metabolism: 4, 7
- Methylglyoxal Metabolism: 4, 5
- Starch and sucrose metabolism: 4, 4
- Valine, leucine and isoleucine degradation: 4, 4
- Central Metabolism: 4, 4
- Glycine, serine, alanine, and threonine metabolism: 4, 3
- Tyrosine metabolism: 3, 3
- Fatty Acid Degradation: 3, 7
- Vitamins and Cofactor Biosynthesis: 3, 3
- Nucleotide Metabolism: 3, 3
- TCA cycle: 3, 5
- Glycerolipid metabolism: 3, 5
- Membrane bioenergetics: 3, 2
- Fatty acid activation: 3, 5
- Phosphate and sulfur: 3, 1
- Galactose metabolism: 3, 1
- Fatty acid synthesis: 3, 2
- Aromatic Acid Breakdown: 2, 3
- Propanoate metabolism: 2, 4
- Coenzymes and prosthetic groups: 2, 2
- Glycine, serine and threonine metabolism: 2, 2
- Alternate Carbon and Nitrogen source, Amines and Polyamines Metabolism: 2, 2
- Other Amino Acid Metabolism: 2, 2
- Riboflavin metabolism: 2, 2
- Putative Transporters: 2, 1
- Glucan Metabolism: 2, 2
- Glyoxylate Metabolism: 2, 3
- Glyoxylate and dicarboxylate metabolism: 2, 3
- Laminarine Metabolism: 2, 2
- Biomass and maintenance functions: 2, 3
- Gluconeogenesis: 2, 4
- Phenylalanine metabolism: 2, 1
- Respiration: 2, 2
- Benzoate degradation: 1, 3
- Urea cycle and metabolism of amino groups: 1, 1
- Aminosugars metabolism: 1, 1
- IMP Biosynthesis: 1, 3
- Ubiquinone Biosynthesis: 1, 1
- ATP-driven transport: 1, 3
- Cellulose Metabolism: 1, 0
- Pyrimidine metabolism: 1, 1
- UTP/CTP de novo Synthesis: 1, 1
- Methane metabolism: 1, 2
- One carbon pool by folate: 1, 1
- Membrane Metabolism: 1, 0
- Butanoate metabolism: 1, 1
- Fatty acid elongation: 1, 2
- Channel-type facilitator: 1, 5
- Photosynthesis: 1, 1
- Inositol phosphate metabolism: 1, 2
- 1 2 Propanediol Catabolism: 1, 1
- Inositol Metabolism: 1, 2
- Nicotinate and nicotinamide metabolism: 1, 1
- Purine metabolism: 1, 1
- Other: 1, 0
- Glutathione metabolism: 1, 1
- Folate biosynthesis: 1, 1
- CoA Biosynthesis: 1, 1
- Alternate Carbon source: 1, 0
- Nucleotides: 1, 2
- Fructose and mannose metabolism: 1, 1
- Secondary transporters: 1, 0
- Cofactor Metabolism: 1, 1
- Glycogen and sucrose metabolism: 1, 1
- Oxidoreduction of electron transfer metabolites: 1, 1
- Energy Metabolism: 1, 1
- Lipopolysaccharide biosynthesis: 1, 1
- Cofactor and Prosthetic Group Metabolism: 1, 3
- Tryptophan metabolism: 1, 2
- Aminosugar metabolism: 1, 1
- UREA CYCLE: 1, 7
- Nucleotides and nucleic acids: 1, 0

Biomass reaction Biomass reaction: 0.000215957 10-Formyltetrahydrofolate + 0.497466 L-Alanine + 0.000215957 S-Adenosyl-L-methionine + 0.286451 L-Arginine + 0.233442 L-Asparagine + 0.233442 L-Aspartate + 52.4155 ATP + 0.00504062 Calcium + 0.00504062 Chloride + 0.000557809 Coenzyme A + 9.68419e-05 Co2+ + 0.129292 CTP + 0.000686609 Cu2+ + 0.0886878 L-Cysteine + 0.0253397 DATP + 0.0261638 DCTP + 0.0261638 DGTP + 0.0253397 DTTP + 0.000215957 Flavin adenine dinucleotide oxidized + 0.00650293 Fe2+ + 0.00756142 Fe3+ + 0.254849 L-Glutamine + 0.254849 L-Glutamate + 0.59329 Glycine + 0.208303 GTP + 47.0666 H2O + 0.0917461 L-Histidine + 0.281354 L-Isoleucine + 0.189029 Potassium + 0.436303 L-Leucine + 0.332324 L-Lysine + 0.148832 L-Methionine + 0.00840103 Magnesium + 0.000215957 5,10-Methylenetetrahydrofolate + 0.000669178 Mn2+ + 9.68419e-05 Menaquinol 8 + 0.00177318 Nicotinamide adenine dinucleotide + 0.000432883 Nicotinamide adenine dinucleotide phosphate + 0.179414 L-Phenylalanine + 0.214074 L-Proline + 0.000215957 Pyridoxal 5'-phosphate + 0.000215957 Riboflavin + 0.208977 L-Serine + 0.004201 Sulfate + 0.000215957 5,6,7,8-Tetrahydrofolate + 0.000215957 Thiamine diphosphate + 0.245675 L-Threonine + 0.0550478 L-Tryptophan + 0.133541 L-Tyrosine + 0.0968419 Undecaprenyl-diphospho-N-acetylmuramoyl-(N-acetylglucosamine)-L-ala-D-glu-meso-2,6-diaminopimeloyl-D-ala-D-ala + 0.139553 UTP + 0.409798 L-Valine + 0.000330231 Zinc => 52.2462 ADP + 52.2462 H+ + 52.242 Phosphate + 0.749462 Diphosphate